A KEGG organism pathway
Organism: Oxalobacter vibrioformis (Prokaryotes > Bacteria > Betaproteobacteria > Oxalobacter)
The steps and any description are KEGG's general ones. This genome's genes are matched to them by orthology.
Only part of this genome's gene assignments is listed here.

## Reaction sequence 1
1) L-Valine <=> 3-Methyl-2-oxobutanoic acid. L-Valine + 2-Oxoglutarate <=> 3-Methyl-2-oxobutanoic acid + L-Glutamate (R01214, EC 2.6.1.42). Catalysed by branched-chain amino acid aminotransferase: NB640_02145.
2) 3-Methyl-2-oxobutanoic acid => 2-Dehydropantoate. 5,10-Methylenetetrahydrofolate + 3-Methyl-2-oxobutanoic acid + H2O <=> Tetrahydrofolate + 2-Dehydropantoate (R01226, EC 2.1.2.11). Catalysed by 3-methyl-2-oxobutanoate hydroxymethyltransferase: panB (NB640_04910).
3) 2-Dehydropantoate <=> (R)-Pantoate. (R)-Pantoate + NADP+ <=> 2-Dehydropantoate + NADPH + H+ (R02472, EC 1.1.1.169). Catalysed by 2-dehydropantoate 2-reductase: NB640_03025, NB640_05095.
4) New starting compound: L-Aspartate => beta-Alanine. L-Aspartate <=> beta-Alanine + CO2 (R00489, EC 4.1.1.11). Catalysed by aspartate 1-decarboxylase: NB640_05140.
5) (R)-Pantoate + beta-Alanine => Pantothenate. ATP + (R)-Pantoate + beta-Alanine <=> AMP + Diphosphate + Pantothenate (R02473, EC 6.3.2.1). Catalysed by pantoate--beta-alanine ligase: panC (NB640_03390).

## Reaction sequence 2
1) Pantothenate => D-4'-Phosphopantothenate. ATP + Pantothenate <=> ADP + D-4'-Phosphopantothenate (R03018, EC 2.7.1.33). Catalysed by type III pantothenate kinase: NB640_06650.
2) D-4'-Phosphopantothenate => (R)-4'-Phosphopantothenoyl-L-cysteine. CTP + D-4'-Phosphopantothenate + L-Cysteine <=> CMP + Diphosphate + (R)-4'-Phosphopantothenoyl-L-cysteine (R04231, EC 6.3.2.5). Catalysed by phosphopantothenoylcysteine decarboxylase / phosphopantothenate---cysteine ligase: coaBC (NB640_08635).
3) (R)-4'-Phosphopantothenoyl-L-cysteine => Pantetheine 4'-phosphate. (R)-4'-Phosphopantothenoyl-L-cysteine <=> Pantetheine 4'-phosphate + CO2 (R03269, EC 4.1.1.36). Catalysed by phosphopantothenoylcysteine decarboxylase / phosphopantothenate---cysteine ligase: coaBC.
4) Pantetheine 4'-phosphate <=> Dephospho-CoA. ATP + Pantetheine 4'-phosphate <=> Diphosphate + Dephospho-CoA (R03035, EC 2.7.7.3). Catalysed by pantetheine-phosphate adenylyltransferase: coaD (NB640_08215).
5) Dephospho-CoA => CoA. ATP + Dephospho-CoA <=> ADP + CoA (R00130, EC 2.7.1.24). Catalysed by dephospho-CoA kinase: coaE (NB640_06420).

## Further reactions
  3-Aminopropanal => beta-Alanine. 3-Aminopropanal + NAD+ + H2O <=> beta-Alanine + NADH + H+ (R00904, EC 1.2.1.3). Catalysed by aldehyde dehydrogenase (NAD+): NB640_08685.
  CoA + Apo-[acyl-carrier protein] => Acyl-carrier protein + Adenosine 3',5'-bisphosphate. CoA + Apo-[acyl-carrier protein] <=> Adenosine 3',5'-bisphosphate + Acyl-carrier protein (R01625, EC 2.7.8.7). Catalysed by holo-[acyl-carrier protein] synthase: acpS (NB640_03815).
  Pyruvate => (S)-2-Acetolactate. (S)-2-Acetolactate + CO2 <=> 2 Pyruvate (R00226, EC 2.2.1.6). Catalysed by acetolactate synthase I/II/III large subunit: NB640_08500; acetolactate synthase I/III small subunit: ilvN (NB640_08495).
  (S)-2-Acetolactate => (R)-2,3-Dihydroxy-3-methylbutanoate. (R)-2,3-Dihydroxy-3-methylbutanoate + NADP+ <=> (S)-2-Acetolactate + NADPH + H+ (R04439, EC 1.1.1.86). Catalysed by ketol-acid reductoisomerase: ilvC (NB640_08490).
  (R)-2,3-Dihydroxy-3-methylbutanoate => 3-Methyl-2-oxobutanoic acid. (R)-2,3-Dihydroxy-3-methylbutanoate <=> 3-Methyl-2-oxobutanoic acid + H2O (R04441, EC 4.2.1.9). Catalysed by dihydroxy-acid dehydratase: ilvD (NB640_08055).
  Pantetheine => Pantetheine 4'-phosphate. ATP + Pantetheine <=> ADP + Pantetheine 4'-phosphate (R02971, EC 2.7.1.33). Catalysed by type III pantothenate kinase: NB640_06650.
  N-((R)-Pantothenoyl)-L-cysteine => (R)-4'-Phosphopantothenoyl-L-cysteine. ATP + N-((R)-Pantothenoyl)-L-cysteine <=> ADP + (R)-4'-Phosphopantothenoyl-L-cysteine (R04391, EC 2.7.1.33). Catalysed by type III pantothenate kinase: NB640_06650.

Name of this pathway: Pantothenate and CoA biosynthesis - Oxalobacter vibrioformis
KEGG pathway ovb00770
Class: Metabolism > Metabolism of cofactors and vitamins

## Modules complete in this genome
  Valine/isoleucine biosynthesis, pyruvate => valine / 2-oxobutanoate => isoleucine (M00019)
  Pantothenate biosynthesis, valine/L-aspartate => pantothenate (M00119)
  Coenzyme A biosynthesis, pantothenate => CoA (M00120)
